Organism: Brevibacterium casei S18. Proteins placed by automatic annotation (unreviewed entries).

Sub-pathway: isopentenyl diphosphate from 1-deoxy-D-xylulose 5-phosphate
Step 1 of 6: 1-deoxy-D-xylulose-5-phosphate reductoisomerase (EC 1.1.1.267). Genes: dxr (C272_09739, K9AI38)
  2-C-methyl-D-erythritol 4-phosphate + NADP(+) = 1-deoxy-D-xylulose 5-phosphate + NADPH + H(+) [RHEA:13717]
Step 3 of 6: 4-(cytidine 5'-diphospho)-2-C-methyl-D-erythritol kinase (EC 2.7.1.148). Genes: ispE (C272_03815, K9AMU5)
  4-CDP-2-C-methyl-D-erythritol + ATP = 4-CDP-2-C-methyl-D-erythritol 2-phosphate + ADP + H(+) [RHEA:18437]
Step 4 of 6: 2-C-methyl-D-erythritol 2,4-cyclodiphosphate synthase (EC 4.6.1.12). Genes: ispF (C272_14478, K9AE06)
  4-CDP-2-C-methyl-D-erythritol 2-phosphate = 2-C-methyl-D-erythritol 2,4-cyclic diphosphate + CMP [RHEA:23864]
Step 5 of 6: (E)-4-hydroxy-3-methylbut-2-enyl-diphosphate synthase (flavodoxin) (EC 1.17.7.3). Genes: ispG (C272_09754, K9ALS4)
  (2E)-4-hydroxy-3-methylbut-2-enyl diphosphate + oxidized [flavodoxin] + H2O + 2 H(+) = 2-C-methyl-D-erythritol 2,4-cyclic diphosphate + reduced [flavodoxin] [RHEA:43604]
Step 6 of 6: 4-hydroxy-3-methylbut-2-enyl diphosphate reductase (EC 1.17.7.4). Genes: ispH (C272_01145, K9APR8)
  dimethylallyl diphosphate + 2 oxidized [2Fe-2S]-[ferredoxin] + H2O = (2E)-4-hydroxy-3-methylbut-2-enyl diphosphate + 2 reduced [2Fe-2S]-[ferredoxin] + 2 H(+) [RHEA:24825]
  isopentenyl diphosphate + 2 oxidized [2Fe-2S]-[ferredoxin] + H2O = (2E)-4-hydroxy-3-methylbut-2-enyl diphosphate + 2 reduced [2Fe-2S]-[ferredoxin] + 2 H(+) [RHEA:24488]

Pathway: isopentenyl diphosphate biosynthesis via DXP pathway (isoprenoid biosynthesis) in Brevibacterium casei S18.
